L-arginine biosynthesis in Polytolypa hystricis UAMH7299

Class: Amino-acid biosynthesis. Proteins placed by automatic annotation (unreviewed entries).

Sub-pathway: L-arginine from L-ornithine and carbamoyl phosphate
Step 3 of 3: argininosuccinate lyase (EC 4.3.2.1). Genes: AJ80_08164 (A0A2B7XC59)
  2-(N(omega)-L-arginino)succinate = fumarate + L-arginine [RHEA:24020]

Sub-pathway: N(2)-acetyl-L-ornithine from L-glutamate
Step 1 of 4: amino-acid N-acetyltransferase (EC 2.3.1.1). Genes: AJ80_09599 (A0A2B7WNC8)
  L-glutamate + acetyl-CoA = N-acetyl-L-glutamate + CoA + H(+) [RHEA:24292]
Step 1 of 4: amino-acid N-acetyltransferase (EC 2.3.1.1); glutamate N-acetyltransferase (EC 2.3.1.35). Genes: AJ80_08699 (A0A2B7X381)
  L-glutamate + acetyl-CoA = N-acetyl-L-glutamate + CoA + H(+) [RHEA:24292]
  N(2)-acetyl-L-ornithine + L-glutamate = N-acetyl-L-glutamate + L-ornithine [RHEA:15349]

Not placed at a step:
Other members. Genes: AJ80_08119 (A0A2B7XD93), AJ80_07505 (A0A2B7XPL3), AJ80_05033 (A0A2B7Y728), AJ80_02434 (A0A2B7YQP2)
